3-deoxy-D-manno-octulosonate biosynthesis in Paracoccus aminophilus JCM 7686

Class: Carbohydrate biosynthesis. Proteins placed by automatic annotation (unreviewed entries).

Sub-pathway: 3-deoxy-D-manno-octulosonate from D-ribulose 5-phosphate
Step 2 of 3: 3-deoxy-8-phosphooctulonate synthase (EC 2.5.1.55). Genes: kdsA (JCM7686_1486, S5XTU7)
  D-arabinose 5-phosphate + phosphoenolpyruvate + H2O = 3-deoxy-alpha-D-manno-2-octulosonate-8-phosphate + phosphate [RHEA:14053]
